Glutathione metabolism in Amycolatopsis suaedae

Class: Sulfur metabolism. Proteins placed by automatic annotation (unreviewed entries).

Member: glutathione gamma-glutamate hydrolase (EC 3.4.19.13); gamma-glutamyltransferase (EC 2.3.2.2). Genes: ggt (EWH70_00665, A0A4Q7JG12)
  an S-substituted glutathione + H2O = an S-substituted L-cysteinylglycine + L-glutamate [RHEA:59468]
  glutathione + H2O = L-cysteinylglycine + L-glutamate [RHEA:28807]
  an N-terminal (5-L-glutamyl)-[peptide] + an alpha-amino acid = 5-L-glutamyl amino acid + an N-terminal L-alpha-aminoacyl-[peptide] [RHEA:23904]
